One subsystem of EMBL GEMs Frateuria aurantia DSM 6220, a genome-scale metabolic model of Frateuria aurantia DSM 6220: 69 reactions and 55 genes.
The model file names no subsystems; reactions are grouped by the subsystem or pathway that their identifiers have in BiGG, VMH, KEGG or MetaCyc, so a group may be only a fragment of its pathway.

1. 2hh24dd hydratase
   H2O + 2-Hydroxyhepta-2-4-dienedioate → 2,4-Dihydroxyhept-2-enedioate  (cytosol)
   Genes: WP_014403134.1

2. 2,4-dihydroxyhept-2-ene-1,7-dioic acid aldolase, EC 4.1.2.52
   2,4-Dihydroxyhept-2-enedioate → Pyruvate + Succinic semialdehyde  (cytosol)
   Genes: WP_014403133.1

3. 3-hydroxycinnamate hydroxylase, EC 1.14.13.127
   3-hydroxycinnamic acid + H+ + NADH + O2 → 2,3-dihydroxicinnamic acid + H2O + NAD+  (cytosol)

4. 2,3-dihydroxycinnamate 1,2-dioxygenase, EC 1.13.11.16
   2,3-dihydroxicinnamic acid + O2 → H+ + 2-hydroxy-6-ketononatrienedioate  (cytosol)

5. 2-hydroxy-6-ketononotrienedioate hydrolase, EC 3.7.1.14
   H2O + 2-hydroxy-6-ketononatrienedioate → Fumarate + H+ + 2-Oxopent-4-enoate  (cytosol)
   Genes: WP_014404358.1

6. 2-oxopent-4-enoate hydratase, EC 4.2.1.80
   H2O + 2-Oxopent-4-enoate → 4-Hydroxy-2-oxopentanoate  (cytosol)
   Genes: WP_014403134.1

7. 4-hydroxy-2-oxopentanoate aldolase, EC 4.1.3.39
   4-Hydroxy-2-oxopentanoate → Acetaldehyde + Pyruvate  (cytosol)

8. Aldehyde dehydrogenase (acetaldehyde, NAD), EC 1.2.1.5
   Acetaldehyde + H2O + NAD+ → Acetate + 2 H+ + NADH  (cytosol)
   Genes: WP_014402555.1 or WP_014403049.1 or WP_014403230.1 or (WP_014402555.1 and WP_014403341.1)

9. Aldehyde dehydrogenase (acetaldehyde, NADP), EC 1.2.1.5
   Acetaldehyde + H2O + NADP+ → Acetate + 2 H+ + NADPH  (cytosol)
   Genes: WP_014403230.1

10. Arabinose-5-phosphate isomerase, EC 5.3.1.13
   D-Ribulose 5-phosphate ⇌ D-Arabinose 5-phosphate  (cytosol)
   Genes: WP_014402718.1

11. N-acetylmuramate 6-phosphate hydrolase, EC 4.2.1.126
   N-acetylmuramate 6-phosphate + H2O → N-Acetyl-D-glucosamine 6-phosphate + D-Lactate  (cytosol)

12. N-acetylglucosamine-6-phosphate deacetylase, EC 3.5.1.25
   N-Acetyl-D-glucosamine 6-phosphate + H2O → Acetate + D-Glucosamine 6-phosphate  (cytosol)
   Genes: WP_014404507.1

13. Adenosine hydrolase, EC 3.2.2.8
   Adenosine + H2O → Adenine + D-Ribose  (cytosol)
   Genes: WP_014404126.1

14. Ribokinase, EC 2.7.1.15
   ATP + D-Ribose → ADP + H+ + Alpha-D-Ribose 5-phosphate  (cytosol)
   Genes: WP_014404545.1

15. Ribose 5-phosphate phosphatase
   H2O + Alpha-D-Ribose 5-phosphate → Phosphate + D-Ribose  (cytosol)
   Genes: WP_014402110.1

16. Alcohol dehydrogenase (methanol), EC 1.1.1.244
   Methanol + NAD+ ⇌ Formaldehyde + H+ + NADH  (cytosol)
   Genes: WP_014402021.1

17. Alcohol dehydrogenase (glycerol), EC 1.1.1.72
   D-Glyceraldehyde + H+ + NADH ⇌ Glycerol + NAD+  (cytosol)
   Genes: WP_014402661.1

18. Glycerol kinase, EC 2.7.1.30
   ATP + Glycerol → ADP + Glycerol 3-phosphate + H+  (cytosol)
   Genes: WP_014402060.1

19. Glycerol-3-phosphate dehydrogenase (NADP), EC 1.1.1.94
   Glycerol 3-phosphate + NADP+ ⇌ Dihydroxyacetone phosphate + H+ + NADPH  (cytosol)
   Genes: WP_014404486.1

20. Glycerol-3-phosphatase, EC 3.1.3.21
   Glycerol 3-phosphate + H2O → Glycerol + Phosphate  (cytosol)
   Genes: WP_014402110.1 or WP_014402300.1

21. Aldehyde dehydrogenase (phenylacetaldehyde, NAD), EC 1.2.1.5
   H2O + NAD+ + Phenylacetaldehyde ⇌ 2 H+ + NADH + Phenylacetic acid  (cytosol)
   Genes: WP_014403230.1

22. Aldehyde dehydrogenase (propanal, NADP)
   H2O + NADP+ + Propanal → 2 H+ + NADPH + Propionate (n-C3:0)  (cytosol)
   Genes: WP_014403230.1

23. Acetate-CoA ligase (ADP-forming), EC 6.2.1.13
   ATP + CoA + Propionate (n-C3:0) → ADP + Phosphate + Propanoyl-CoA  (cytosol)

24. Propanoyl-CoA: succinate CoA-transferase, EC 2.8.3.1
   Propanoyl-CoA + Succinate → Propionate (n-C3:0) + Succinyl-CoA  (cytosol)
   Genes: WP_014402995.1

25. Propionate kinase, EC 2.7.2.15
   ADP + Propanoyl phosphate ⇌ ATP + Propionate (n-C3:0)  (cytosol)
   Genes: WP_014402862.1 or WP_014404221.1

26. Phosphate acetyltransferase, EC 2.3.1.8
   Phosphate + Propanoyl-CoA → CoA + Propanoyl phosphate  (cytosol)

27. Aldehyde dehydrogenase (butanal, NAD)
   Butanal + H2O + NAD+ → Butyrate (n-C4:0) + 2 H+ + NADH  (cytosol)
   Genes: WP_014403230.1

28. Altronate hydrolase, EC 4.2.1.7
   D-Altronate → 2-Dehydro-3-deoxy-D-gluconate + H2O  (cytosol)
   Genes: WP_014401810.1

29. L-fucose isomerase, EC 5.3.1.3
   D Arabinose ⇌ D-Ribulose  (cytosol)
   Genes: WP_014403758.1

30. 3,5-cyclic-nucleotide phosphodiesterase
   H2O + Cyclic diguanosine monophosphate → H+ + 5-Phosphoguanylyl(3->5)guanosine  (cytosol)
   Genes: WP_014402205.1 or WP_014402371.1 or WP_014402952.1 or WP_014402971.1 or WP_014403637.1 or WP_014403757.1 or WP_014404029.1 or WP_014404581.1

31. Cytidine hydrolase, EC 3.2.2.8
   Cytidine + H2O → Cytosine + D-Ribose  (cytosol)
   Genes: WP_014403024.1 or WP_014404126.1 or WP_083841214.1

32. Deoxyribokinase, EC 2.7.1.15
   ATP + Deoxyribose → 2-Deoxy-D-ribose 5-phosphate + ADP + H+  (cytosol)
   Genes: WP_014404545.1

33. Deoxyribose-phosphate aldolase, EC 4.1.2.4
   2-Deoxy-D-ribose 5-phosphate → Acetaldehyde + Glyceraldehyde 3-phosphate  (cytosol)

34. Phosphopentomutase 2 (deoxyribose), EC 5.4.2.7
   2-Deoxy-D-ribose 1-phosphate ⇌ 2-Deoxy-D-ribose 5-phosphate  (cytosol)

35. D(-)-tartrate dehydratase, EC 4.2.1.81
   D-tartrate → H2O + Oxaloacetate  (cytosol)
   Genes: WP_014401697.1

36. Fructose-1-phosphate kinase, EC 2.7.1.56
   ATP + D-Fructose 1-phosphate → ADP + D-Fructose 1,6-bisphosphate + H+  (cytosol)
   Genes: WP_014404302.1

37. Galactarate dehydratase, EC 4.2.1.42
   D-Galactarate → 5-Dehydro-4-deoxy-D-glucarate + H2O  (cytosol)
   Genes: WP_014401810.1

38. 5-dehydro-4-deoxyglucarate aldolase, EC 4.1.2.20
   5-Dehydro-4-deoxy-D-glucarate → 2-Hydroxy-3-oxopropanoate + Pyruvate  (cytosol)

39. Hydroxypyruvate isomerase, EC 5.3.1.22
   Hydroxypyruvate ⇌ 2-Hydroxy-3-oxopropanoate  (cytosol)

40. Galactokinase, EC 2.7.1.6
   ATP + D-Galactose ⇌ ADP + Alpha-D-Galactose 1-phosphate + H+  (cytosol)

41. UDPglucose--hexose-1-phosphate uridylyltransferase, EC 2.7.7.12
   Alpha-D-Galactose 1-phosphate + UDPglucose ⇌ D-Glucose 1-phosphate + UDPgalactose  (cytosol)

42. Phosphoglucomutase, EC 5.4.2.5
   D-Glucose 1-phosphate ⇌ D-Glucose 6-phosphate  (cytosol)
   Genes: WP_014402326.1

43. Alpha,alpha-trehalose-phosphate synthase (UDP-forming), EC 2.4.1.15
   D-Glucose 6-phosphate + UDPglucose → H+ + Alpha,alpha'-Trehalose 6-phosphate + UDP  (cytosol)
   Genes: WP_014404223.1

44. Trehalose-phosphatase, EC 3.1.3.12
   H2O + Alpha,alpha'-Trehalose 6-phosphate → Phosphate + Trehalose  (cytosol)
   Genes: WP_014402862.1 or WP_014404221.1 or WP_014404223.1

45. Alpha,alpha-trehalase, EC 3.2.1.28
   H2O + Trehalose → 2 D-Glucose  (cytosol)

46. UDPglucose 4-epimerase, EC 5.1.3.2
   UDPglucose ⇌ UDPgalactose  (cytosol)
   Genes: WP_014401797.1 or WP_014403421.1

47. Aldose-1-epimerase, EC 5.1.3.3
   Beta D-Galactose → D-Galactose  (periplasm)
   Genes: WP_014402402.1

48. Glucarate dehydratase, EC 4.2.1.40
   D-Glucarate → 5-Dehydro-4-deoxy-D-glucarate + H2O  (cytosol)
   Genes: WP_014403047.1

49. Gluconokinase, EC 2.7.1.12
   ATP + D-Gluconate → 6-Phospho-D-gluconate + ADP + H+  (cytosol)
   Genes: WP_014404422.1

50. Glucuronate isomerase (D-glucuronate), EC 5.3.1.12
   D-Glucuronate ⇌ D-Fructuronate  (cytosol)

51. Mannonate oxidoreductase, EC 1.1.1.57
   D-Mannonate + NAD+ ⇌ D-Fructuronate + H+ + NADH  (cytosol)
   Genes: WP_014402050.1

52. Glucuronate isomerase (D-galacturonate), EC 5.3.1.12
   D-Galacturonate ⇌ D-Tagaturonate  (cytosol)

53. Tagaturonate reductase, EC 1.1.1.58
   D-Altronate + NAD+ ⇌ H+ + NADH + D-Tagaturonate  (cytosol)

54. Hydroxypyruvate reductase (NADH), EC 1.1.1.81
   H+ + Hydroxypyruvate + NADH → (R)-Glycerate + NAD+  (cytosol)
   Genes: WP_014402385.1

55. Hydroxypyruvate reductase (NADPH), EC 1.1.1.81
   H+ + Hydroxypyruvate + NADPH → (R)-Glycerate + NADP+  (cytosol)
   Genes: WP_014402385.1

56. Lactaldehyde dehydrogenase, EC 1.2.1.22
   H2O + L-Lactaldehyde + NAD+ → 2 H+ + L-Lactate + NADH  (cytosol)
   Genes: WP_014402053.1 or WP_014402661.1 or WP_014403230.1

57. 2-methylcitrate dehydratase, EC 4.2.1.79
   2-Methylcitrate → Cis-2-Methylaconitate + H2O  (cytosol)

58. 2-methylisocitrate dehydratase, EC 4.2.1.99
   Cis-2-Methylaconitate + H2O ⇌ Methylisocitrate  (cytosol)
   Genes: WP_014403746.1 or WP_014403747.1

59. D-mannonate hydrolyase, EC 4.2.1.8
   D-Mannonate → 2-Dehydro-3-deoxy-D-gluconate + H2O  (cytosol)

60. Phosphoglycolate phosphatase, EC 3.1.3.18
   2-Phosphoglycolate + H2O → Glycolate + Phosphate  (cytosol)
   Genes: WP_014403167.1 or WP_014403708.1 or WP_014404026.1

61. Phosphomannomutase, EC 5.4.2.8
   D-Mannose 1-phosphate ⇌ D-Mannose 6-phosphate  (cytosol)
   Genes: WP_014404197.1 or WP_014404587.1

62. Mannose-6-phosphate isomerase, EC 5.3.1.8
   D-Mannose 6-phosphate ⇌ D-Fructose 6-phosphate  (cytosol)
   Genes: WP_014404155.1

63. D-fructose 6-phosphate phosphatase
   D-Fructose 6-phosphate + H2O → D-Fructose + Phosphate  (cytosol)
   Genes: WP_014402110.1

64. Hexokinase (D-fructose:ATP), EC 2.7.1.4
   ATP + D-Fructose → ADP + D-Fructose 6-phosphate + H+  (cytosol)
   Genes: WP_014404238.1

65. Taurine dioxygenase, EC 1.14.11.17
   2-Oxoglutarate + O2 + Taurine → Aminoacetaldehyde + CO2 + H+ + Sulfite + Succinate  (cytosol)
   Genes: WP_014403540.1

66. Uridine hydrolase, EC 3.2.2.3
   H2O + Uridine → D-Ribose + Uracil  (cytosol)
   Genes: WP_014403024.1 or WP_014404126.1 or WP_083841214.1

67. 3-methyl-2-oxopentanoate dehydrogenase (ferredoxin)
   (S)-3-Methyl-2-oxopentanoate + CoA + Ferredoxin (oxidized form 4:2) ⇌ CO2 + H+ + 2-Methylbutanoyl-CoA + Ferredoxin (reduced form 4:2)  (cytosol)

68. Xylose isomerase, EC 5.3.1.5
   D-Xylose ⇌ D-Xylulose  (cytosol)

69. Xylulokinase, EC 2.7.1.17
   ATP + D-Xylulose → ADP + H+ + D-Xylulose 5-phosphate  (cytosol)
   Genes: WP_014401848.1

Genes: WP_014403134.1, WP_014402718.1, WP_014404126.1, WP_014404507.1, WP_014402021.1, WP_014402661.1, WP_014403230.1, WP_014402555.1, WP_014403049.1, WP_014403341.1, WP_014401810.1, WP_014403758.1, WP_014402205.1, WP_014402371.1, WP_014402952.1, WP_014402971.1, WP_014403637.1, WP_014403757.1, WP_014404029.1, WP_014404581.1, WP_014403024.1, WP_083841214.1, WP_014403133.1, WP_014404545.1, WP_014401697.1, WP_014402110.1, WP_014404302.1, WP_014404486.1, WP_014402300.1, WP_014402402.1, WP_014403047.1, WP_014402060.1, WP_014404422.1, WP_014404238.1, WP_014404358.1, WP_014402385.1, WP_014402053.1, WP_014404155.1, WP_014402050.1, WP_014403746.1, WP_014403747.1, WP_014403167.1, WP_014403708.1, WP_014404026.1, WP_014402326.1, WP_014404197.1, WP_014404587.1, WP_014402862.1, WP_014404221.1, WP_014402995.1, WP_014403540.1, WP_014404223.1, WP_014401797.1, WP_014403421.1, WP_014401848.1

Subsystem: Alternate Carbon Metabolism